Streptococcus pneumoniae D39: enzymatic reactions outside pathways, EC 2.6

Source: SPNE373153Cyc

Reactions:
- (R)-cysteate + 2-oxoglutarate <=> 3-sulfopyruvate + L-glutamate (EC 2.6.1.1; RXN-11737)
   enzyme: aspartate aminotransferase, encoded by aspC (SPD_1373); located in cytoplasm
- L-phenylalanine + 2-oxoglutarate <=> 2-oxo-3-phenylpropanoate + L-glutamate (EC 2.6.1.1; RXN-10814)
   enzyme: aspartate aminotransferase, encoded by aspC (SPD_1373); located in cytoplasm
- L-aspartate + 2-oxoglutarate <=> L-glutamate + oxaloacetate (EC 2.6.1.1; RXN-13697)
   enzyme: aspartate aminotransferase, encoded by aspC (SPD_1373); located in cytoplasm
- 2-oxoglutarate + L-alanine <=> L-glutamate + pyruvate (EC 2.6.1.2; RXN-13698)
   enzyme: aminotransferase AlaT, encoded by SPD_1791; located in cytoplasm
- an aromatic amino acid + 2-oxoglutarate <=> an aromatic oxo-acid + L-glutamate (EC 2.6.1.57; 2.6.1.57-RXN)
   enzyme: aromatic amino acid aminotransferase, encoded by araT (SPD_0041); located in cytoplasm
